CRISPR-Cas system in Erwinia amylovora ATCC 49946

Genome GCF_000027205.1 (Gammaproteobacteria); 5 of 46 orthologous groups present.

- Cas3, CRISPR-Cas type I system-associated endonuclease/helicase Cas3 (COG1203): EAM_RS03720 (WP_004159622.1, 877 aa)
- Cas1, CRISPR-Cas system-associated integrase Cas1 (COG1518): EAM_RS03750 (WP_004159607.1, 305 aa)
- Cas6e, CRISPR-Cas system endoribonuclease Cas6e, RAMP superfamily (COG5934): EAM_RS03735 (WP_004159615.1, 364 aa)
- Cas8e, CRISPR-Cas system type I-E effector complex large subunit Cas8e (COG5942): EAM_RS03725 (WP_004159620.1, 507 aa)
- Cse2gr11, CRISPR-Cas system type I-E effector complex small subunit Cse2 (COG5949): EAM_RS03730 (WP_004159618.1, 156 aa)
Not found in this genome: Csm5 (COG1332), Cmr4 (COG1336), Csm3 (COG1337), Cas2 (COG1343), Cas10 (COG1353), Cmr1 (COG1367), Csm2 (COG1421), Cas4 (COG1468), Csx1 (COG1517), Csm4 (COG1567), Cas6 (COG1583), Cmr6 (COG1604), Cas5 (COG1688), Cmr3 (COG1769), Cas7 (COG1857), Cas3 (COG2254), Cmr5 (COG3337), Csa3 (COG3415), Cas9 (COG3513), Cas7 (COG3649), Csm6 (COG4006), Cas4 (COG4343), Cas6a (COG5551), Cas10d (COG5930), Cas12a (COG5931), Cas3f (COG5932), Cas5f (COG5933), Cas6f (COG5935), Cas7f (COG5936), Cas8a4 (COG5937), Cas8b1 (COG5938), Cas8b2 (COG5939), Cas8b3 (COG5940), Cas8c (COG5941), Cas8f (COG5943), Cas8g1 (COG5944), Csb1gr7 (COG5945), Csb5gr5 (COG5946), Csc1gr5 (COG5947), Csc2gr7 (COG5948), Csx10gr5 (COG5950)
